7-cyano-7-deazaguanine biosynthesis in Metallosphaera hakonensis JCM 8857 = DSM 7519

Class: Purine metabolism. Proteins placed by automatic annotation (unreviewed entries).

Member: 7-carboxy-7-deazaguanine synthase (EC 4.3.99.3). Genes: queE (DFR87_08635, A0A2U9IUS9)
  6-carboxy-5,6,7,8-tetrahydropterin + H(+) = 7-carboxy-7-carbaguanine + NH4(+) [RHEA:27974]
Member: 7-cyano-7-deazaguanine synthase (EC 6.3.4.20). Genes: queC (DFR87_04915, A0A2U9ISY3)
  7-carboxy-7-carbaguanine + NH4(+) + 2 ATP = 7-cyano-7-carbaguanine + 2 AMP + 2 diphosphate + 2 H(+) [RHEA:27982]
